GDP-alpha-D-mannose biosynthesis in Ceuthmochares aereus

Class: Nucleotide-sugar biosynthesis. Proteins placed by automatic annotation (unreviewed entries).

Sub-pathway: alpha-D-mannose 1-phosphate from D-fructose 6-phosphate
Step 2 of 2: phosphomannomutase (EC 5.4.2.8). Genes: Pmm2 (CEUAER_R01873, A0A7L4K621), Pmm1 (CEUAER_R01073, A0A7L4K6V4)
  alpha-D-mannose 1-phosphate = D-mannose 6-phosphate [RHEA:11140]
